Chromatin organisation > post-translational histone modification > histone deacetylation > HD1 histone deacetylase family > class-I histone deacetylase activities > histone deacetylase (HDA8)
Marchantia polymorpha, MapMan bin assignment (PLAZA 5.0)

Identifier: 12.3.2.1.1.3
Parent bin: Chromatin organisation > post-translational histone modification > histone deacetylation > HD1 histone deacetylase family > class-I histone deacetylase activities

Genes assigned to this bin (3):
- Mapoly0128s0032
- Mapoly0214s0003
- Mapoly0107s0034
